Coenzyme A biosynthesis in Sinorhizobium fredii NGR234

Class: Cofactor biosynthesis. Proteins placed by automatic annotation (unreviewed entries).

Sub-pathway: CoA from (R)-pantothenate
Step 3 of 5: phosphopantothenoylcysteine decarboxylase (EC 4.1.1.36); phosphopantothenate--cysteine ligase (CTP) (EC 6.3.2.5). Genes: coaBC (NGR_c37070, C3MCY0)
  N-[(R)-4-phosphopantothenoyl]-L-cysteine + H(+) = (R)-4'-phosphopantetheine + CO2 [RHEA:16793]
  (R)-4'-phosphopantothenate + L-cysteine + CTP = N-[(R)-4-phosphopantothenoyl]-L-cysteine + CMP + diphosphate + H(+) [RHEA:19397]
Step 5 of 5: dephospho-CoA kinase (EC 2.7.1.24). Genes: coaE (NGR_c33530, C3MB74)
  3'-dephospho-CoA + ATP = ADP + CoA + H(+) [RHEA:18245]
